A KEGG organism pathway
Organism: Acinetobacter equi (Prokaryotes > Bacteria > other Gammaproteobacteria > Acinetobacter)
Derived from the reference map by orthology, which does not show that the pathway is active here.
Only part of this genome's gene assignments is listed here.

Reactions:
UDP-alpha-D-galactose <=> UDP-glucose. UDP-glucose <=> UDP-alpha-D-galactose (R00291, EC 5.1.3.2). Catalysed by UDP-glucose 4-epimerase: AOY20_03675.
D-Glucose 1-phosphate <=> UDP-glucose. UTP + D-Glucose 1-phosphate <=> Diphosphate + UDP-glucose (R00289, EC 2.7.7.9). Catalysed by UTP--glucose-1-phosphate uridylyltransferase: AOY20_03690.
D-Glucose 1-phosphate <=> alpha-D-Glucose 6-phosphate (R00959, EC 5.4.2.2). Catalysed by phosphomannomutase / phosphoglucomutase: AOY20_07025.

The pathway described above: Galactose metabolism - Acinetobacter equi
KEGG pathway aei00052
Class: Metabolism > Carbohydrate metabolism
